Organism: Rhynchosporium secalis. Proteins placed by automatic annotation (unreviewed entries).

Other members. Genes: RSE6_14785 (A0A1E1MW53)

Pathway: biotin biosynthesis (cofactor biosynthesis) in Rhynchosporium secalis.
